Flagellar assembly - Candidatus Thiothrix putei
KEGG pathway tput02040
Organism: Candidatus Thiothrix putei (Prokaryotes > Bacteria > other Gammaproteobacteria > Thiothrix)
The steps and any description are KEGG's general ones. This genome's genes are matched to them by orthology.
Only part of this genome's gene assignments is listed here.
Class: Cellular Processes > Cell motility

Genes
* rpoD (QJT81_15480): RNA polymerase primary sigma factor [K03086]
